# Chromatin organisation > nucleosome remodeling > SWI/SNF chromatin remodeling complexes > core modules > ATPase component SYD/BRM/MINU

Organism: Allium sativum
Source: MapMan bin assignment (PLAZA 5.0)

Genes assigned to this bin (4):
- Asa7G04527
- Asa5G00198
- Asa5G05225
- Asa6G05897

Identifier: 12.4.1.1.1
Parent bin: Chromatin organisation > nucleosome remodeling > SWI/SNF chromatin remodeling complexes > core modules
